Organism: Kocuria palustris PEL. Proteins placed by automatic annotation (unreviewed entries).

Sub-pathway: CoA from (R)-pantothenate
Step 1 of 5: pantothenate kinase (EC 2.7.1.33). Genes: coaA (C884_01089, M2YGS0)
  (R)-pantothenate + ATP = (R)-4'-phosphopantothenate + ADP + H(+) [RHEA:16373]
Step 3 of 5: phosphopantothenoylcysteine decarboxylase (EC 4.1.1.36); phosphopantothenate--cysteine ligase (CTP) (EC 6.3.2.5). Genes: coaBC (C884_00119, M2YHD9)
  N-[(R)-4-phosphopantothenoyl]-L-cysteine + H(+) = (R)-4'-phosphopantetheine + CO2 [RHEA:16793]
  (R)-4'-phosphopantothenate + L-cysteine + CTP = N-[(R)-4-phosphopantothenoyl]-L-cysteine + CMP + diphosphate + H(+) [RHEA:19397]
Step 4 of 5: pantetheine-phosphate adenylyltransferase (EC 2.7.7.3). Genes: coaD (C884_00637, M2XTL5)
  (R)-4'-phosphopantetheine + ATP + H(+) = 3'-dephospho-CoA + diphosphate [RHEA:19801]
Step 5 of 5: dephospho-CoA kinase (EC 2.7.1.24). Genes: coaE (C884_00056, M2XFJ3)
  3'-dephospho-CoA + ATP = ADP + CoA + H(+) [RHEA:18245]

Pathway: coenzyme A biosynthesis (cofactor biosynthesis) in Kocuria palustris PEL.
